Nitrate reduction (assimilation) in Aspergillus nomiae NRRL 13137

Class: Nitrogen metabolism. Proteins placed by automatic annotation (unreviewed entries).

Member: nitrite reductase [NAD(P)H] (EC 1.7.1.4); nitrite reductase (NADH) (EC 1.7.1.15). Genes: ANOM_001595 (A0A0L1JED5)
  NH4(+) + 3 NAD(+) + 2 H2O = nitrite + 3 NADH + 5 H(+) [RHEA:24628]
  NH4(+) + 3 NADP(+) + 2 H2O = nitrite + 3 NADPH + 5 H(+) [RHEA:24632]
